External stimuli response > light > red/far red light > substrate adaptor module of CUL4-DDB1 ubiquitin ligase complex > component COP1
Brassica napus, MapMan bin assignment (PLAZA 5.0)

Identifier: 26.1.1.3.1
Parent bin: External stimuli response > light > red/far red light > substrate adaptor module of CUL4-DDB1 ubiquitin ligase complex

Genes assigned to this bin (2):
- A05p12680
- C04p16610
